D-tagatose 6-phosphate degradation in Pontibacillus chungwhensis BH030062

Class: Carbohydrate metabolism. Proteins placed by automatic annotation (unreviewed entries).

Sub-pathway: D-glyceraldehyde 3-phosphate and glycerone phosphate from D-tagatose 6-phosphate
Step 1 of 2: tagatose-6-phosphate kinase (EC 2.7.1.144). Genes: N780_18270 (A0A0A2UYH6)
  D-tagatofuranose 6-phosphate + ATP = D-tagatofuranose 1,6-bisphosphate + ADP + H(+) [RHEA:12420]
